L-phenylalanine degradation in Pseudomonas reinekei

Class: Amino-acid degradation. Proteins placed by automatic annotation (unreviewed entries).

Sub-pathway: acetoacetate and fumarate from L-phenylalanine
Step 1 of 6: phenylalanine 4-monooxygenase (EC 1.14.16.1). Genes: BVK86_24935 (A0A1H0SKR8)
  (6R)-L-erythro-5,6,7,8-tetrahydrobiopterin + L-phenylalanine + O2 = (4aS,6R)-4a-hydroxy-L-erythro-5,6,7,8-tetrahydrobiopterin + L-tyrosine [RHEA:20273]
Step 4 of 6: homogentisate 1,2-dioxygenase (EC 1.13.11.5). Genes: hmgA (BVK86_17295, A0A1H0LZV2)
  homogentisate + O2 = 4-maleylacetoacetate + H(+) [RHEA:15449]

Not placed at a step:
Other members. Genes: BVK86_17290 (A0A1H0LZG5)
